A KEGG organism pathway
Organism: Ceratitis capitata (Mediterranean fruit fly) (Eukaryotes > Animals > Insects > Diptera)
The steps and any description are KEGG's general ones. This genome's genes are matched to them by orthology.
Only part of this genome's gene assignments is listed here.

Reaction sequence 1:
(1) L-Ornithine <=> L-Glutamate 5-semialdehyde. L-Ornithine + 2-Oxoglutarate <=> L-Glutamate 5-semialdehyde + L-Glutamate (R00667, EC 2.6.1.13). Catalysed by ornithine--oxo-acid transaminase: Oat (101461171).
(2) L-Glutamate 5-semialdehyde <=> (S)-1-Pyrroline-5-carboxylate. L-Glutamate 5-semialdehyde <=> (S)-1-Pyrroline-5-carboxylate + H2O (R03314). Non-enzymatic.
(3) (S)-1-Pyrroline-5-carboxylate <=> L-Proline. L-Proline + NAD+ <=> (S)-1-Pyrroline-5-carboxylate + NADH + H+ (R01248, EC 1.5.1.2). Catalysed by pyrroline-5-carboxylate reductase: P5cr (101448414), P5cr-2 (101450276). Alternatively: L-Proline + NADP+ <=> (S)-1-Pyrroline-5-carboxylate + NADPH + H+ (R01251, EC 1.5.1.2). Catalysed by pyrroline-5-carboxylate reductase: P5cr, P5cr-2.
(4) L-Proline => (S)-1-Pyrroline-5-carboxylate. L-Proline + Quinone <=> (S)-1-Pyrroline-5-carboxylate + Hydroquinone (R01253, EC 1.5.5.2). Catalysed by proline dehydrogenase: slgA (101453666).

Reaction sequence 2:
(1) L-Glutamate => L-Glutamyl 5-phosphate. ATP + L-Glutamate <=> ADP + L-Glutamyl 5-phosphate (R00239, EC 2.7.2.11). Catalysed by delta-1-pyrroline-5-carboxylate synthetase: P5CS (101448326).
(2) L-Glutamyl 5-phosphate => L-Glutamate 5-semialdehyde. L-Glutamate 5-semialdehyde + Orthophosphate + NADP+ <=> L-Glutamyl 5-phosphate + NADPH + H+ (R03313, EC 1.2.1.41). Catalysed by delta-1-pyrroline-5-carboxylate synthetase: P5CS.
(3) L-Glutamate 5-semialdehyde <=> (S)-1-Pyrroline-5-carboxylate. L-Glutamate 5-semialdehyde <=> (S)-1-Pyrroline-5-carboxylate + H2O (R03314). Non-enzymatic.
(4) (S)-1-Pyrroline-5-carboxylate <=> L-Proline. Reaction R01251 (P5cr, P5cr-2), as in step 3 of reaction sequence 1.

Reaction sequence 3:
(1) L-Arginine => L-Ornithine. L-Arginine + H2O <=> L-Ornithine + Urea (R00551, EC 3.5.3.1). Catalysed by arginase: arg (101461843).
(2) L-Ornithine => Putrescine. L-Ornithine <=> Putrescine + CO2 (R00670, EC 4.1.1.17). Catalysed by ornithine decarboxylase: 101452772.

Reaction sequence 4 (genes listed for only part of it):
(1) L-Arginine => Agmatine. Reaction R00566.
(2) Agmatine => Putrescine. Reaction R01157.
(3) New starting compound: S-Adenosyl-L-methionine => S-Adenosylmethioninamine. S-Adenosyl-L-methionine + H+ <=> S-Adenosylmethioninamine + CO2 (R00178, EC 4.1.1.50). Catalysed by S-adenosylmethionine decarboxylase: SamDC (101456974).
(4) S-Adenosylmethioninamine + Putrescine => Spermidine. S-Adenosylmethioninamine + Putrescine <=> 5'-Methylthioadenosine + Spermidine (R01920, EC 2.5.1.16). Catalysed by spermidine synthase: SpdS (101460478).

Reaction sequence 5 (genes listed for only part of it):
(1) Putrescine => N-Acetylputrescine. Reaction R01156.
(2) N-Acetylputrescine => N4-Acetylaminobutanal. N-Acetylputrescine + H2O + Oxygen <=> N4-Acetylaminobutanal + Ammonia + Hydrogen peroxide (R04025, EC 1.4.3.4). Catalysed by monoamine oxidase: shps (101449371).
(3) N4-Acetylaminobutanal => 4-Acetamidobutanoate. N4-Acetylaminobutanal + NAD+ + H2O <=> 4-Acetamidobutanoate + NADH + H+ (R05050, EC 1.2.1.3). Catalysed by aldehyde dehydrogenase (NAD+): 101449808, 101450893, Aldh (101461302); aldehyde dehydrogenase family 7 member A1: Aldh7A1 (101451143).
(4) 4-Acetamidobutanoate => 4-Aminobutanoate. Reaction R01987.

Further reactions:
  L-Glutamate 5-semialdehyde => L-Glutamate. L-Glutamate 5-semialdehyde + NADP+ + H2O <=> L-Glutamate + NADPH + H+ (R13148, EC 1.2.1.88). Catalysed by 1-pyrroline-5-carboxylate dehydrogenase: 101458542, 101460841.
  L-Arginine => L-Arginine phosphate. ATP + L-Arginine <=> ADP + L-Arginine phosphate (R00554, EC 2.7.3.3). Catalysed by arginine kinase: 101448379, 101448504.
  L-Arginine => N(omega)-Hydroxyarginine. L-Arginine + Oxygen + NADPH + H+ <=> N(omega)-Hydroxyarginine + NADP+ + H2O (R00558, EC 1.14.13.39). Catalysed by nitric-oxide synthase, brain: Nos (101456696), 101457075.
  N(omega)-Hydroxyarginine => Nitric oxide. NADPH + 2 N(omega)-Hydroxyarginine + 2 Oxygen + H+ <=> NADP+ + 2 Nitric oxide + 2 L-Citrulline + 2 H2O (R00111, EC 1.14.13.39). Catalysed by nitric-oxide synthase, brain: Nos, 101457075.
  4-Aminobutanoate => Homocarnosine. Homocarnosine + H2O <=> 4-Aminobutanoate + L-Histidine (R01992, EC 3.4.13.18). Catalysed by cytosolic nonspecific dipeptidase: Cndp2 (101459287).
  4-Aminobutyraldehyde => 4-Aminobutanoate. 4-Aminobutyraldehyde + NADP+ + H2O <=> 4-Aminobutanoate + NADPH + H+ (R01986, EC 1.2.1.3). Catalysed by aldehyde dehydrogenase (NAD+): 101449808, 101450893, Aldh; aldehyde dehydrogenase family 7 member A1: Aldh7A1.
  4-Aminobutyraldehyde => 4-Aminobutanoate. 4-Aminobutyraldehyde + NAD+ + H2O <=> 4-Aminobutanoate + NADH + H+ (R02549, EC 1.2.1.3). Catalysed by aldehyde dehydrogenase (NAD+): 101449808, 101450893, Aldh; aldehyde dehydrogenase family 7 member A1: Aldh7A1.
  S-Adenosylmethioninamine + Spermidine => Spermine. S-Adenosylmethioninamine + Spermidine <=> 5'-Methylthioadenosine + Spermine (R02869, EC 2.5.1.22). Catalysed by spermine synthase: Sms (101462635).
  L-Glutamate 5-semialdehyde => L-Glutamate. L-Glutamate 5-semialdehyde + NAD+ + H2O <=> L-Glutamate + NADH + H+ (R00245, EC 1.2.1.88). Catalysed by 1-pyrroline-5-carboxylate dehydrogenase: 101458542, 101460841.
  (S)-1-Pyrroline-5-carboxylate => L-Glutamate. (S)-1-Pyrroline-5-carboxylate + NAD+ + 2 H2O <=> L-Glutamate + NADH + H+ (R00707, EC 1.2.1.88). Catalysed by 1-pyrroline-5-carboxylate dehydrogenase: 101458542, 101460841.
  L-Proline => Hydroxyproline. L-Proline + 2-Oxoglutarate + Oxygen <=> Hydroxyproline + Succinate + CO2 (R01252, EC 1.14.11.2). Catalysed by prolyl 4-hydroxylase: 101449548, 101449728, 101450037, 101450217, PH4alphaEFB (101452979), 101459944, 101460115.
  L-1-Pyrroline-3-hydroxy-5-carboxylate => Hydroxyproline. Hydroxyproline + NAD+ <=> L-1-Pyrroline-3-hydroxy-5-carboxylate + NADH + H+ (R03291, EC 1.5.1.2). Catalysed by pyrroline-5-carboxylate reductase: P5cr, P5cr-2.
  L-1-Pyrroline-3-hydroxy-5-carboxylate => Hydroxyproline. Hydroxyproline + NADP+ <=> L-1-Pyrroline-3-hydroxy-5-carboxylate + NADPH + H+ (R03293, EC 1.5.1.2). Catalysed by pyrroline-5-carboxylate reductase: P5cr, P5cr-2.
  L-4-Hydroxyglutamate semialdehyde => L-erythro-4-Hydroxyglutamate. L-erythro-4-Hydroxyglutamate + NADH + H+ <=> L-4-Hydroxyglutamate semialdehyde + NAD+ + H2O (R05051, EC 1.2.1.88). Catalysed by 1-pyrroline-5-carboxylate dehydrogenase: 101458542, 101460841.
  L-erythro-4-Hydroxyglutamate => (4R)-4-Hydroxy-2-oxoglutarate. L-erythro-4-Hydroxyglutamate + 2-Oxoglutarate <=> (4R)-4-Hydroxy-2-oxoglutarate + L-Glutamate (R05052, EC 2.6.1.1). Catalysed by aspartate aminotransferase, cytoplasmic: Got1 (101450436); aspartate aminotransferase, mitochondrial: 101458686, 101459096.
  L-1-Pyrroline-3-hydroxy-5-carboxylate => L-erythro-4-Hydroxyglutamate. L-1-Pyrroline-3-hydroxy-5-carboxylate + NAD+ + 2 H2O <=> L-erythro-4-Hydroxyglutamate + NADH + H+ (R04444, EC 1.2.1.88). Catalysed by 1-pyrroline-5-carboxylate dehydrogenase: 101458542, 101460841.
  L-1-Pyrroline-3-hydroxy-5-carboxylate => L-erythro-4-Hydroxyglutamate. L-1-Pyrroline-3-hydroxy-5-carboxylate + NADP+ + 2 H2O <=> L-erythro-4-Hydroxyglutamate + NADPH + H+ (R04445, EC 1.2.1.88). Catalysed by 1-pyrroline-5-carboxylate dehydrogenase: 101458542, 101460841.
  D-Proline => 1-Pyrroline-2-carboxylate. D-Proline + Oxygen <=> 1-Pyrroline-2-carboxylate + Hydrogen peroxide (R02894, EC 1.4.3.3). Catalysed by D-amino-acid oxidase: Daao2 (101458699).
  Peptide => L-Proline. Peptide + H2O <=> L-Proline + Peptide (R00135, EC 3.4.11.5). Catalysed by cytosol aminopeptidase: 101452953, 101453138.

This pathway is Arginine and proline metabolism - Ceratitis capitata (Mediterranean fruit fly).
KEGG pathway ccat00330
Class: Metabolism > Amino acid metabolism

Modules complete in this genome:
  Polyamine biosynthesis, arginine => ornithine => putrescine (M00134)
  Proline biosynthesis, glutamate => proline (M00015)
  Proline degradation, proline => glutamate (M00970)
  Proline metabolism (M00972)
